Organism: Homo sapiens
Evidence: text mining, prediction, high-throughput screens or automatic expansion of pathway diagrams; not curated as such by hand

Text-mined or predicted regulation:
- SP3 (Transcription factor Sp3) induces transcription of [this gene product] [ExTRI, RegNetwork, TRED, DoRothEA confidence D; PMID 14697235]
- Transcription factors without a cited paper, each regulates transcription of [this gene product]: ATF2, HMGN3, MYNN, SMAD5, SP4, USF2, ZNF740 [ReMap, DoRothEA confidence D]; CEBPA [JASPAR, PAZAR, DoRothEA confidence C]; CTCF, E2F4, EGR1, ETS1, MITF, TFAP2C, VDR [PAZAR, DoRothEA confidence D]; MAF [ARACNe-GTEx, ReMap, DoRothEA confidence C]; RARA [HOCOMOCO, ReMap, DoRothEA confidence C]; TCF12 [ENCODE-proximal]

Target: MAP3K12
Identifier: Q12852
Protein name: Mitogen-activated protein kinase kinase kinase 12